Glycogen biosynthesis in Lactobacillus porci

Class: Glycan biosynthesis. Proteins placed by automatic annotation (unreviewed entries).

Member: glucose-1-phosphate adenylyltransferase (EC 2.7.7.27). Genes: glgC (FYJ62_04070, A0A6A8MDD0)
  alpha-D-glucose 1-phosphate + ATP + H(+) = ADP-alpha-D-glucose + diphosphate [RHEA:12120]
Member: starch synthase (EC 2.4.1.21). Genes: glgA (FYJ62_04080, A0A6A8MDR0)
  [(1->4)-alpha-D-glucosyl](n) + ADP-alpha-D-glucose = [(1->4)-alpha-D-glucosyl](n+1) + ADP + H(+) [RHEA:18189]
Other members. Genes: glgB (FYJ62_04065, A0A6A8MCA1)
